Pathway: Selenocompound metabolism - Ipomoea nil (Japanese morning glory)
KEGG pathway ini00450
Organism: Ipomoea nil (Japanese morning glory) (Eukaryotes > Plants > Eudicots > Morning-glory family)
Genes are placed on KEGG's reference pathway by orthology. The organism may not use every step.
Class: Metabolism > Metabolism of other amino acids

Reactions
* L-Selenocysteine => L-Alanine + Hydrogen selenide. L-Selenocysteine + Reduced acceptor <=> Hydrogen selenide + L-Alanine + Acceptor (R03599, EC 4.4.1.16). Catalysed by cysteine desulfurase / selenocysteine lyase: 109186336.
* Selenate => Adenylyl selenate. ATP + Selenate <=> Diphosphate + Adenylyl selenate (R04929, EC 2.7.7.4). Catalysed by 3'-phosphoadenosine 5'-phosphosulfate synthase: 109175889, 109170030, 109185898.
* L-Selenocysteine => L-Selenocystathionine. O-Phosphorylhomoserine + L-Selenocysteine <=> L-Selenocystathionine + Orthophosphate (R04944, EC 2.5.1.48). Catalysed by cystathionine gamma-synthase: 109180562.
* L-Selenocystathionine => Selenohomocysteine. L-Selenocystathionine + H2O <=> Selenohomocysteine + Ammonia + Pyruvate (R04941, EC 4.4.1.13). Catalysed by cysteine-S-conjugate beta-lyase: 109158804.
* Selenohomocysteine => L-Selenomethionine. Selenohomocysteine + 5-Methyltetrahydropteroyltri-L-glutamate <=> L-Selenomethionine + Tetrahydropteroyltri-L-glutamate (R09365, EC 2.1.1.14). Catalysed by 5-methyltetrahydropteroyltriglutamate--homocysteine methyltransferase: 109156713, 109191628, 109159099, 109182089.
* L-Selenomethionine => Methaneselenol. L-Selenomethionine + H2O <=> Methaneselenol + Ammonia + 2-Oxobutanoate (R04770, EC 4.4.1.11). Catalysed by methionine-gamma-lyase: 109146474.
* L-Selenomethionine <=> Se-Methylselenomethionine. S-Adenosyl-L-methionine + L-Selenomethionine <=> S-Adenosyl-L-homocysteine + Se-Methylselenomethionine (R04772, EC 2.1.1.12). Catalysed by methionine S-methyltransferase: 109185637.
* L-Selenomethionine => Selenomethionyl-tRNA(Met). ATP + L-Selenomethionine + tRNA(Met) <=> AMP + Diphosphate + Selenomethionyl-tRNA(Met) (R04773, EC 6.1.1.10). Catalysed by methionyl-tRNA synthetase: 109186523, 109164129, 109155104.
* L-Selenocysteine => L-Selenocystathionine. O-Succinyl-L-homoserine + L-Selenocysteine <=> L-Selenocystathionine + Succinate (R04946, EC 2.5.1.48). Catalysed by cystathionine gamma-synthase: 109180562.
* Selenite => Hydrogen selenide. Hydrogen selenide + 3 NADP+ + 3 H2O <=> Selenite + 3 NADPH + 5 H+ (R03596, EC 1.8.1.9). Catalysed by thioredoxin reductase (NADPH): 109161902, 109177862, 109172646.
* Methylselenic acid => Methaneselenol. 2 NADPH + 2 H+ + Methylselenic acid <=> 2 NADP+ + 2 H2O + Methaneselenol (R09372, EC 1.8.1.9). Catalysed by thioredoxin reductase (NADPH): 109161902, 109177862, 109172646.
